# Vesicle trafficking > endocytic trafficking > ESCRT-mediated sorting > ESCRT-II complex > component VPS25

Organism: Arabidopsis thaliana
Source: MapMan bin assignment (PLAZA 5.0)

Genes assigned to this bin (1):
- VPS25 (E2F/DP family winged-helix DNA-binding domain-containing protein)

Identifier: 22.4.1.2.2
Parent bin: Vesicle trafficking > endocytic trafficking > ESCRT-mediated sorting > ESCRT-II complex
